Hippo signaling pathway - fly - Leptidea sinapis (Wood White)
KEGG pathway lsin04391
Organism: Leptidea sinapis (Wood White) (Eukaryotes > Animals > Insects > Lepidoptera)
Projected from a reference pathway through KEGG orthologs, so not all of it need apply to this organism.
Class: Environmental Information Processing > Signal transduction

[Interactions and regulation (reference wiring, genes placed by orthology)]
- fj inhibits ds.
- ds binds ft.
- ft indirectly inhibits dachs.
- dachs inhibits wts.
- wts inhibits yki by phosphorylation.
- ed binds ed.
- ed binds A1/126969377 [ACTB_G1]/126969378 [ACTB_G1].
- A1/126969377 [ACTB_G1]/126969378 [ACTB_G1] indirectly inhibits wts.
- dco activates ft by phosphorylation.
- lft activates ft.
- Gug binds ft.
- app indirectly activates dachs.
- fj activates ft.
- bsk indirectly inhibits wts.
- Mer binds kibra.
- Mer activates sav.
- kibra activates sav.
- hpo activates wts and mats by phosphorylation.
- The complex of yki + scalloped induces expression of Cyce, Myc, kibra, fj, 126964715 [CRB], dally, wg, vn and 126967733 [KRN].
- 126964715 [CRB] binds 126964715 [CRB].
- jub inhibits sav and wts.
- The complex of hth + yki induces expression of Myc.

[Genes]
- lft (126968647): protein limb expression 1 homolog isoform X1 [K16673]
- fj (126974806): extracellular serine/threonine protein kinase four-jointed [K16674]
- ds (126967943): protein dachsous isoform X1 [K16507]
- ft (126971541): cadherin-related tumor suppressor isoform X1 [K16669]
- dco (126969826): casein kinase I [K08960; EC 2.7.11.1]
- Gug (126979602): arginine-glutamic acid dipeptide repeats protein [K05628]
- app (126972980): palmitoyltransferase ZDHHC18-B isoform X1 [K16675; EC 2.3.1.225]
- 126971942: lipoma-preferred partner homolog [K16676]
- 126974456: lipoma-preferred partner homolog [K16676]
- dachs (126976555): unconventional myosin-Va [K16677]
- aPKC (126967697): atypical protein kinase C isoform X1 [K06069; EC 2.7.11.13]
- mts (126965998): serine/threonine-protein phosphatase 2A catalytic subunit beta isoform [K04382; EC 3.1.3.16]
- Pp2A-29B (126977242): serine/threonine-protein phosphatase 2A 65 kDa regulatory subunit A alpha isoform [K03456]
- tws (126979736): serine/threonine-protein phosphatase 2A 55 kDa regulatory subunit B alpha isoform isoform X1 [K04354]
- bsk (126965302): stress-activated protein kinase JNK isoform X1 [K04440; EC 2.7.11.24]
- ed (126971550): hemicentin-2-like [K16680]
- 126969377: actin-5C [K05692]
- 126969378: actin, cytoplasmic A3a [K05692]
- A1 (126969626): actin, muscle [K05692]
- 126964715: protein crumbs-like [K16681]
- baz (126976464): partitioning defective 3 homolog isoform X1 [K04237]
- par-6 (126967661): partitioning defective 6 homolog beta [K06093]
- sdt (126964488): protein PALS1 isoform X1 [K06091]
- 126964792: patj homolog [K06095]
- Patj (126966508): patj homolog [K06095]
- jub (126969145): LIM domain-containing protein jub [K16682]
- scrib (126965600): protein scribble homolog isoform X1 [K16175]
- dlg1 (126965382): disks large 1 tumor suppressor protein isoform X1 [K12076]
- 126967185: disks large homolog 4-like [K12076]
- Mer (126969729): merlin [K16684]
- kibra (126978085): protein kibra isoform X1 [K16685]
- hpo (126976327): serine/threonine-protein kinase 4 isoform X1 [K04412]
- sav (126972552): scaffold protein salvador [K16686]
- wts (126976061): serine/threonine-protein kinase Warts [K08791; EC 2.7.11.1]
- mats (126974490): MOB kinase activator-like 1 [K06685]
- yki (126976797): transcriptional coactivator YAP1 [K16687]
- 14-3-3zeta (126969362): 14-3-3 protein zeta isoform X1 [K16197]
- 14-3-3epsilon (126971334): 14-3-3 protein epsilon [K06630]
- Mad (126968006): protein mothers against dpp [K04676]
- scalloped (126970590): transcriptional enhancer factor TEF-1 isoform X1 [K09448]
- hth (126964795): homeobox protein homothorax isoform X1 [K16672]
- Cyce (126976298): G1/S-specific cyclin-E [K06626]
- Myc (126976619): myc proto-oncogene protein [K04377]
- dally (126965850): division abnormally delayed protein [K02306]
- wg (126979908): protein Wnt-1 [K03209]
- vn (126973005): protein vein [K16690]
- 126967733: protein spitz-like [K16691]
